D-glycero-D-manno-heptose 7-phosphate biosynthesis in Oceanibaculum pacificum

Class: Carbohydrate biosynthesis. Proteins placed by automatic annotation (unreviewed entries).

Sub-pathway: D-glycero-alpha-D-manno-heptose 7-phosphate and D-glycero-beta-D-manno-heptose 7-phosphate from sedoheptulose 7-phosphate
Step 1 of 1: D-sedoheptulose-7-phosphate isomerase (EC 5.3.1.28). Genes: gmhA (AUP43_18180, A0A154WBU2)
  2 D-sedoheptulose 7-phosphate = D-glycero-alpha-D-manno-heptose 7-phosphate + D-glycero-beta-D-manno-heptose 7-phosphate [RHEA:27489]
